Glutathione metabolism in Centropus unirufus

Class: Sulfur metabolism. Proteins placed by automatic annotation (unreviewed entries).

Member: gamma-glutamyltransferase (EC 2.3.2.2); glutathione gamma-glutamate hydrolase (EC 3.4.19.13). Genes: Ggt5 (CENUNI_R12378, A0A7K4ZWN0)
  an N-terminal (5-L-glutamyl)-[peptide] + an alpha-amino acid = 5-L-glutamyl amino acid + an N-terminal L-alpha-aminoacyl-[peptide] [RHEA:23904]
  glutathione + H2O = L-cysteinylglycine + L-glutamate [RHEA:28807]
  an S-substituted glutathione + H2O = an S-substituted L-cysteinylglycine + L-glutamate [RHEA:59468]
Member: glutathione gamma-glutamate hydrolase (EC 3.4.19.13); gamma-glutamyltransferase (EC 2.3.2.2). Genes: Ggt1 (CENUNI_R04711, A0A7K4ZWR8)
  glutathione + H2O = L-cysteinylglycine + L-glutamate [RHEA:28807]
  an N-terminal (5-L-glutamyl)-[peptide] + an alpha-amino acid = 5-L-glutamyl amino acid + an N-terminal L-alpha-aminoacyl-[peptide] [RHEA:23904]
  an S-substituted glutathione + H2O = an S-substituted L-cysteinylglycine + L-glutamate [RHEA:59468]
Member: glutathione gamma-glutamate hydrolase (EC 3.4.19.13); gamma-glutamyltransferase (EC 2.3.2.2). Genes: Ggt7 (CENUNI_R03674, A0A7K4ZZW3)
  an S-substituted glutathione + H2O = an S-substituted L-cysteinylglycine + L-glutamate [RHEA:59468]
  an N-terminal (5-L-glutamyl)-[peptide] + an alpha-amino acid = 5-L-glutamyl amino acid + an N-terminal L-alpha-aminoacyl-[peptide] [RHEA:23904]
  glutathione + H2O = L-cysteinylglycine + L-glutamate [RHEA:28807]
